One subsystem of EMBL GEMs Buchnera aphidicola Diuraphis noxia, a genome-scale metabolic model of Buchnera aphidicola Diuraphis noxia: 14 reactions and 10 genes.
The model file names no subsystems; reactions are grouped by the subsystem or pathway that their identifiers have in BiGG, VMH, KEGG or MetaCyc, so a group may be only a fragment of its pathway.

- L-Aspartate + ATP ⇌ 4-Phospho-L-aspartate + ADP in the cytosol. Aspartate kinase (EC 2.7.2.4), encoded by WP_075433245.1.
- L-Aspartate 4-semialdehyde + NADP+ + Phosphate ⇌ 4-Phospho-L-aspartate + H+ + NADPH in the cytosol. Aspartate-semialdehyde dehydrogenase (EC 1.2.1.11), encoded by WP_075433620.1.
- L-Allo-threonine + NADP+ ⇌ L-2-Amino-3-oxobutanoate + H+ + NADPH in the cytosol. L-allo-threonine dehydrogenase (EC 1.1.1.381), no gene assigned.
- L-Homoserine + NADP+ ⇌ L-Aspartate 4-semialdehyde + H+ + NADPH in the cytosol. Homoserine dehydrogenase (NADPH) (EC 1.1.1.3), encoded by WP_075433245.1.
- L-Aspartate 4-semialdehyde + Pyruvate → 2,3-Dihydrodipicolinate + H+ + 2 H2O in the cytosol. Dihydrodipicolinate synthase, encoded by WP_075433157.1.
- 2,3-Dihydrodipicolinate + H+ + NADPH → NADP+ + 2,3,4,5-Tetrahydrodipicolinate in the cytosol. Dihydrodipicolinate reductase (NADPH) (EC 1.3.1.26), encoded by WP_075433198.1.
- H2O + Succinyl-CoA + 2,3,4,5-Tetrahydrodipicolinate → CoA + N-Succinyl-2-L-amino-6-oxoheptanedioate in the cytosol. Tetrahydrodipicolinate succinylase (EC 2.3.1.117), encoded by WP_075433613.1.
- 2-Oxoglutarate + N-Succinyl-LL-2,6-diaminoheptanedioate ⇌ L-Glutamate + N-Succinyl-2-L-amino-6-oxoheptanedioate in the cytosol. Succinyldiaminopimelate transaminase (EC 2.6.1.17), no gene assigned.
- ATP + L-Homoserine → ADP + H+ + O-Phospho-L-homoserine in the cytosol. Homoserine kinase (EC 2.7.1.39), encoded by WP_075433244.1.
- H2O + O-Phospho-L-homoserine → Phosphate + L-Threonine in the cytosol. Threonine synthase (EC 4.2.3.1), encoded by WP_075433243.1.
- H2O + L-Threonine O-3-phosphate → Phosphate + L-Threonine in the periplasm. Phospho-L-threonine phosphatase (periplasmic) (EC 3.1.3), no gene assigned.
- H2O + N-Succinyl-LL-2,6-diaminoheptanedioate → LL-2,6-Diaminoheptanedioate + Succinate in the cytosol. Succinyl-diaminopimelate desuccinylase (EC 3.5.1.18), encoded by WP_075433155.1.
- LL-2,6-Diaminoheptanedioate ⇌ Meso-2,6-Diaminoheptanedioate in the cytosol. Diaminopimelate epimerase (EC 5.1.1.7), encoded by WP_075433582.1.
- Meso-2,6-Diaminoheptanedioate + H+ → CO2 + L-Lysine in the cytosol. Diaminopimelate decarboxylase (EC 4.1.1.20), encoded by WP_075433455.1.

Subsystem: Threonine and Lysine Metabolism